Protoporphyrin-IX biosynthesis in Erythrobacter longus

Class: Porphyrin-containing compound metabolism. Proteins placed by automatic annotation (unreviewed entries).

Sub-pathway: 5-aminolevulinate from glycine
Step 1 of 1: 5-aminolevulinate synthase (EC 2.3.1.37). Genes: EH31_08605 (A0A074ME66), EH31_00425 (A0A074MZX3)
  succinyl-CoA + glycine + H(+) = 5-aminolevulinate + CO2 + CoA [RHEA:12921]

Sub-pathway: coproporphyrinogen-III from 5-aminolevulinate
Step 1 of 4: porphobilinogen synthase (EC 4.2.1.24). Genes: EH31_12605 (A0A074M9M7)
  2 5-aminolevulinate = porphobilinogen + 2 H2O + H(+) [RHEA:24064]
Step 2 of 4: hydroxymethylbilane synthase (EC 2.5.1.61). Genes: EH31_04910 (A0A074MGQ5)
  4 porphobilinogen + H2O = hydroxymethylbilane + 4 NH4(+) [RHEA:13185]
Step 4 of 4: uroporphyrinogen decarboxylase (EC 4.1.1.37). Genes: hemE (EH31_12465, A0A074MV05)
  uroporphyrinogen III + 4 H(+) = coproporphyrinogen III + 4 CO2 [RHEA:19865]

Sub-pathway: protoporphyrinogen-IX from coproporphyrinogen-III (AdoMet route)
Step 1 of 1: coproporphyrinogen dehydrogenase (EC 1.3.98.3). Genes: EH31_13915 (A0A074M3G8), EH31_10915 (A0A074M4R1)
  coproporphyrinogen III + 2 S-adenosyl-L-methionine = protoporphyrinogen IX + 2 5'-deoxyadenosine + 2 L-methionine + 2 CO2 [RHEA:15425]

Sub-pathway: protoporphyrin-IX from protoporphyrinogen-IX
Step 1 of 1. Genes: EH31_12470 (A0A074MC78)
  protoporphyrinogen IX + 3 A = protoporphyrin IX + 3 AH2 [RHEA:62000]
